Organism: Miscanthus sinensis
Source: MapMan bin assignment (PLAZA 5.0)

Genes assigned to this bin (4):
Misin07G502100, Misin08G301400, Misin18G094500, Misin19G093300

MapMan bin: RNA processing > mRNA silencing > miRNA pathway > AGO1-regulatory protein (SQN)
Identifier: 16.9.2.8
Parent bin: RNA processing > mRNA silencing > miRNA pathway
